# Solute transport > channels > MIP family > plasma membrane intrinsic protein (PIP)

Organism: Beta vulgaris
Source: MapMan bin assignment (PLAZA 5.0)

Genes assigned to this bin (7):
EL10Ac1g00405, EL10Ac1g00407, EL10Ac2g04801, EL10Ac7g16552, EL10Ac9g21370, EL10Ac9g22517, EL10Ac9g22520

Identifier: 24.3.1.2
Parent bin: Solute transport > channels > MIP family
